Pantothenate and CoA biosynthesis in unclassified Bacteroidales [Alistipes] sp. CAG:831 (metagenomic species pangenome msp_1640)
Subsystem of Gut microbiome atlas model msp_1640, a genome-scale metabolic model of unclassified Bacteroidales [Alistipes] sp. CAG:831 (metagenomic species pangenome msp_1640). It holds 7 reactions.
The model file names no subsystems; reactions are grouped by the subsystem or pathway that their identifiers have in BiGG, VMH, KEGG or MetaCyc, so a group may be only a fragment of its pathway.

1. ATP:pantothenate 4'-phosphotransferase (rxn02128), EC 2.7.1.33, 2.7.1.34
   ATP + Pantetheine -> ADP + Phosphopantetheine  (cytosol)

2. ATP:pantetheine-4'-phosphate adenylyltransferase (rxn02175), EC 2.7.7.3
   ATP + Phosphopantetheine <-> PPi + Dephospho-CoA  (cytosol)

3. ATP:dephospho-CoA 3'-phosphotransferase (rxn00100), EC 2.7.1.24
   ATP + Dephospho-CoA -> ADP + CoA  (cytosol)

4. 2,3-Dihydroxy-3-methylbutanoate:NADP+ oxidoreductase (isomerizing) (rxn02186), EC 1.1.1.86
   NADPH + H+ + ALCTT -> NADP + 2,3-Dihydroxy-isovalerate  (cytosol)

5. ATP:pantothenate 4'-phosphotransferase (rxn03047), EC 2.7.1.33
   ATP + N-Pantothenoylcysteine <-> ADP + (R)-4'-Phosphopantothenoyl-L-cysteine  (cytosol)

6. N-[(R)-4'-Phosphopantothenoyl]-L-cysteine carboxy-lyase (rxn02341), EC 4.1.1.36
   H+ + (R)-4'-Phosphopantothenoyl-L-cysteine -> CO2 + Phosphopantetheine  (cytosol)

7. ATP:pantothenate 4'-phosphotransferase (rxn12510), EC 2.7.1.33
   ATP + PAN -> ADP + 4-phosphopantothenate  (cytosol)